Organism: Metarhizium guizhouense ARSEF 977. Proteins placed by automatic annotation (unreviewed entries).

Other members. Genes: MGU_02401 (A0A0B4I9T8)

Pathway: biotin biosynthesis (cofactor biosynthesis) in Metarhizium guizhouense ARSEF 977.
